Lipoprotein biosynthesis (signal peptide cleavage) in Sulfurovum riftiae

Class: Protein modification. Proteins placed by automatic annotation (unreviewed entries).

Other members. Genes: lspA (AS592_09075, A0A151CHX2)
